A KEGG organism pathway
Organism: Pseudomonas shahriarae (Prokaryotes > Bacteria > other Gammaproteobacteria > Pseudomonas)
Derived from the reference map by orthology, which does not show that the pathway is active here.

[Reaction sequence 1]
Step 1: L-Aspartate => Iminoaspartate. L-Aspartate + Oxygen <=> Iminoaspartate + Hydrogen peroxide (R00481, EC 1.4.3.16). Catalysed by L-aspartate oxidase: nadB (HU773_007500). Alternatively: L-Aspartate + NAD+ <=> Iminoaspartate + NADH + H+ (R07410, EC 1.4.1.21). Catalysed by aspartate dehydrogenase: HU773_000560. Alternatively: L-Aspartate + NADP+ <=> Iminoaspartate + NADPH + H+ (R07407, EC 1.4.1.21). Catalysed by aspartate dehydrogenase: HU773_000560.
Step 2: Iminoaspartate => Quinolinate. Quinolinate + 2 H2O + Orthophosphate <=> Iminoaspartate + Glycerone phosphate (R04292, EC 2.5.1.72). Catalysed by quinolinate synthase: nadA (HU773_021475).
Step 3: Quinolinate => Nicotinate D-ribonucleotide. Nicotinate D-ribonucleotide + Diphosphate + CO2 <=> Quinolinate + 5-Phospho-alpha-D-ribose 1-diphosphate (R03348, EC 2.4.2.19). Catalysed by nicotinate-nucleotide pyrophosphorylase (carboxylating): nadC (HU773_023835).
Step 4: Nicotinate D-ribonucleotide <=> Deamino-NAD+. ATP + Nicotinate D-ribonucleotide <=> Diphosphate + Deamino-NAD+ (R03005, EC 2.7.7.18). Catalysed by nicotinate-nucleotide adenylyltransferase: nadD (HU773_024570).
Step 5: Deamino-NAD+ => NAD+. ATP + Deamino-NAD+ + Ammonia <=> AMP + Diphosphate + NAD+ (R00189, EC 6.3.1.5). Catalysed by NAD+ synthase: nadE (HU773_003440).

[Further reactions]
* Succinate semialdehyde => Succinate. Succinate semialdehyde + NAD+ + H2O <=> Succinate + NADH + H+ (R00713, EC 1.2.1.16, 1.2.1.24). Catalysed by succinate-semialdehyde dehydrogenase / glutarate-semialdehyde dehydrogenase: gabD (HU773_001795); succinate-semialdehyde dehydrogenase: HU773_018570.
* Succinate semialdehyde => Succinate. Succinate semialdehyde + NADP+ + H2O <=> Succinate + NADPH + H+ (R00714, EC 1.2.1.16, 1.2.1.79). Catalysed by succinate-semialdehyde dehydrogenase / glutarate-semialdehyde dehydrogenase: gabD; succinate-semialdehyde dehydrogenase: HU773_018570.
* Nicotinate D-ribonucleotide <=> Nicotinate. Nicotinate D-ribonucleotide + Diphosphate + ADP + Orthophosphate <=> Nicotinate + 5-Phospho-alpha-D-ribose 1-diphosphate + ATP + H2O + H+ (R01724, EC 6.3.4.21). Catalysed by nicotinate phosphoribosyltransferase: pncB (HU773_003445).
* Nicotinate D-ribonucleotide => Nicotinate D-ribonucleoside. Nicotinate D-ribonucleotide + H2O <=> Nicotinate D-ribonucleoside + Orthophosphate (R03346, EC 3.1.3.5). Catalysed by 5'-nucleotidase: HU773_010170; 5'/3'-nucleotidase: surE (HU773_006835).
* Deamino-NAD+ => Nicotinate D-ribonucleotide. Deamino-NAD+ + H2O <=> AMP + Nicotinate D-ribonucleotide (R03004, EC 3.6.1.22, 3.6.1.9). Catalysed by NAD+ diphosphatase: nudC (HU773_014480); nucleoside triphosphate diphosphatase: mazG (HU773_008065).
* NAD+ => Nicotinamide D-ribonucleotide. NAD+ + H2O <=> AMP + Nicotinamide D-ribonucleotide (R00103, EC 3.6.1.22, 3.6.1.9). Catalysed by NAD+ diphosphatase: nudC; nucleoside triphosphate diphosphatase: mazG.
* Nicotinamide D-ribonucleotide <=> NAD+. ATP + Nicotinamide D-ribonucleotide <=> Diphosphate + NAD+ (R00137, EC 2.7.7.18). Catalysed by nicotinate-nucleotide adenylyltransferase: nadD.
* NAD+ => NADP+. ATP + NAD+ <=> ADP + NADP+ (R00104, EC 2.7.1.23). Catalysed by NAD+ kinase: HU773_014710.
* NAD+ <=> NADP+. NADPH + NAD+ <=> NADP+ + NADH (R00112, EC 1.6.1.1). Catalysed by NAD(P) transhydrogenase: sthA (HU773_019530).
* NAD+ <=> NADP+. NADPH + NAD+ + H+ <=> NADP+ + NADH + H+ (R13176, EC 7.1.1.1). Catalysed by proton-translocating NAD(P)+ transhydrogenase subunit alpha: HU773_001515, HU773_001520; proton-translocating NAD(P)+ transhydrogenase subunit beta: HU773_001510.
* Nicotinamide D-ribonucleotide => Nicotinate D-ribonucleotide. Nicotinamide D-ribonucleotide + H2O <=> Nicotinate D-ribonucleotide + Ammonia (R02322, EC 3.5.1.42). Catalysed by nicotinamide-nucleotide amidase: HU773_022055.
* Nicotinamide D-ribonucleotide => Nicotinamide-beta-riboside. Nicotinamide D-ribonucleotide + H2O <=> Nicotinamide-beta-riboside + Orthophosphate (R02323, EC 3.1.3.5). Catalysed by 5'-nucleotidase: HU773_010170; 5'/3'-nucleotidase: surE.

This pathway is Nicotinate and nicotinamide metabolism - Pseudomonas shahriarae.
KEGG pathway pshh00760
Class: Metabolism > Metabolism of cofactors and vitamins

[Modules complete in this genome]
* NAD biosynthesis, aspartate => quinolinate => NAD (M00115)
